Triacylglycerol degradation in Sphaeroforma arctica JP610

Class: Glycerolipid metabolism. Proteins placed by automatic annotation (unreviewed entries).

Member: triacylglycerol lipase (EC 3.1.1.3); hormone-sensitive lipase (EC 3.1.1.79). Genes: SARC_10718 (A0A0L0FJY6)
  a triacylglycerol + H2O = a diacylglycerol + a fatty acid + H(+) [RHEA:12044]
  1-(9Z-octadecenoyl)-glycerol + H2O = glycerol + (9Z)-octadecenoate + H(+) [RHEA:38487]
  1,2,3-tri-(9Z-octadecenoyl)-glycerol + H2O = di-(9Z)-octadecenoylglycerol + (9Z)-octadecenoate + H(+) [RHEA:38575]
  1,2-di-(9Z-octadecenoyl)-glycerol + (9Z)-octadecenoate + H(+) = 1,2,3-tri-(9Z-octadecenoyl)-glycerol + H2O [RHEA:38379]
  2-(9Z-octadecenoyl)-glycerol + H2O = glycerol + (9Z)-octadecenoate + H(+) [RHEA:38491]
  2-(5Z,8Z,11Z,14Z-eicosatetraenoyl)-glycerol + H2O = glycerol + (5Z,8Z,11Z,14Z)-eicosatetraenoate + H(+) [RHEA:26132]
  1,2-di-(9Z-octadecenoyl)-glycerol + H2O = (9Z-octadecenoyl)-glycerol + (9Z)-octadecenoate + H(+) [RHEA:38455]
  a diacylglycerol + H2O = a monoacylglycerol + a fatty acid + H(+) [RHEA:32731]
  1,2-di-(9Z-octadecenoyl)-sn-glycerol + H2O = (9Z-octadecenoyl)-glycerol + (9Z)-octadecenoate + H(+) [RHEA:39935]
  all-trans-retinyl hexadecanoate + H2O = all-trans-retinol + hexadecanoate + H(+) [RHEA:13933]
  cholesteryl (9Z-octadecenoate) + H2O = cholesterol + (9Z)-octadecenoate + H(+) [RHEA:33875]
  1,3-di-(9Z-octadecenoyl)-glycerol + H2O = 1-(9Z-octadecenoyl)-glycerol + (9Z)-octadecenoate + H(+) [RHEA:39939]
  2,3-di-(9Z)-octadecenoyl-sn-glycerol + H2O = 2-(9Z-octadecenoyl)-glycerol + (9Z)-octadecenoate + H(+) [RHEA:38383]
  1,2-di-(9Z-octadecenoyl)-glycerol + H2O = 2-(9Z-octadecenoyl)-glycerol + (9Z)-octadecenoate + H(+) [RHEA:38659]
  1-O-hexadecyl-2-acetyl-sn-glycerol + H2O = 1-O-hexadecyl-sn-glycerol + acetate + H(+) [RHEA:38563]
  a monoacylglycerol + H2O = glycerol + a fatty acid + H(+) [RHEA:15245]
Member: triacylglycerol lipase (EC 3.1.1.3); hormone-sensitive lipase (EC 3.1.1.79). Genes: SARC_06179 (A0A0L0FY51)
  a triacylglycerol + H2O = a diacylglycerol + a fatty acid + H(+) [RHEA:12044]
  1-(9Z-octadecenoyl)-glycerol + H2O = glycerol + (9Z)-octadecenoate + H(+) [RHEA:38487]
  1,2,3-tri-(9Z-octadecenoyl)-glycerol + H2O = di-(9Z)-octadecenoylglycerol + (9Z)-octadecenoate + H(+) [RHEA:38575]
  1,2-di-(9Z-octadecenoyl)-glycerol + (9Z)-octadecenoate + H(+) = 1,2,3-tri-(9Z-octadecenoyl)-glycerol + H2O [RHEA:38379]
  2-(9Z-octadecenoyl)-glycerol + H2O = glycerol + (9Z)-octadecenoate + H(+) [RHEA:38491]
  2-(5Z,8Z,11Z,14Z-eicosatetraenoyl)-glycerol + H2O = glycerol + (5Z,8Z,11Z,14Z)-eicosatetraenoate + H(+) [RHEA:26132]
  1,3-di-(9Z-octadecenoyl)-glycerol + H2O = 1-(9Z-octadecenoyl)-glycerol + (9Z)-octadecenoate + H(+) [RHEA:39939]
  1-O-hexadecyl-2-acetyl-sn-glycerol + H2O = 1-O-hexadecyl-sn-glycerol + acetate + H(+) [RHEA:38563]
  1,2-di-(9Z-octadecenoyl)-glycerol + H2O = (9Z-octadecenoyl)-glycerol + (9Z)-octadecenoate + H(+) [RHEA:38455]
  all-trans-retinyl hexadecanoate + H2O = all-trans-retinol + hexadecanoate + H(+) [RHEA:13933]
  a monoacylglycerol + H2O = glycerol + a fatty acid + H(+) [RHEA:15245]
  2,3-di-(9Z)-octadecenoyl-sn-glycerol + H2O = 2-(9Z-octadecenoyl)-glycerol + (9Z)-octadecenoate + H(+) [RHEA:38383]
  1,2-di-(9Z-octadecenoyl)-glycerol + H2O = 2-(9Z-octadecenoyl)-glycerol + (9Z)-octadecenoate + H(+) [RHEA:38659]
  1,2-di-(9Z-octadecenoyl)-sn-glycerol + H2O = (9Z-octadecenoyl)-glycerol + (9Z)-octadecenoate + H(+) [RHEA:39935]
  a diacylglycerol + H2O = a monoacylglycerol + a fatty acid + H(+) [RHEA:32731]
  cholesteryl (9Z-octadecenoate) + H2O = cholesterol + (9Z)-octadecenoate + H(+) [RHEA:33875]
Member: triacylglycerol lipase (EC 3.1.1.3); hormone-sensitive lipase (EC 3.1.1.79). Genes: SARC_09970 (A0A0L0FLC2)
  a triacylglycerol + H2O = a diacylglycerol + a fatty acid + H(+) [RHEA:12044]
  1-(9Z-octadecenoyl)-glycerol + H2O = glycerol + (9Z)-octadecenoate + H(+) [RHEA:38487]
  1,2,3-tri-(9Z-octadecenoyl)-glycerol + H2O = di-(9Z)-octadecenoylglycerol + (9Z)-octadecenoate + H(+) [RHEA:38575]
  2-(9Z-octadecenoyl)-glycerol + H2O = glycerol + (9Z)-octadecenoate + H(+) [RHEA:38491]
  1,2-di-(9Z-octadecenoyl)-glycerol + (9Z)-octadecenoate + H(+) = 1,2,3-tri-(9Z-octadecenoyl)-glycerol + H2O [RHEA:38379]
  2-(5Z,8Z,11Z,14Z-eicosatetraenoyl)-glycerol + H2O = glycerol + (5Z,8Z,11Z,14Z)-eicosatetraenoate + H(+) [RHEA:26132]
  1-O-hexadecyl-2-acetyl-sn-glycerol + H2O = 1-O-hexadecyl-sn-glycerol + acetate + H(+) [RHEA:38563]
  all-trans-retinyl hexadecanoate + H2O = all-trans-retinol + hexadecanoate + H(+) [RHEA:13933]
  1,2-di-(9Z-octadecenoyl)-sn-glycerol + H2O = (9Z-octadecenoyl)-glycerol + (9Z)-octadecenoate + H(+) [RHEA:39935]
  a diacylglycerol + H2O = a monoacylglycerol + a fatty acid + H(+) [RHEA:32731]
  1,3-di-(9Z-octadecenoyl)-glycerol + H2O = 1-(9Z-octadecenoyl)-glycerol + (9Z)-octadecenoate + H(+) [RHEA:39939]
  2,3-di-(9Z)-octadecenoyl-sn-glycerol + H2O = 2-(9Z-octadecenoyl)-glycerol + (9Z)-octadecenoate + H(+) [RHEA:38383]
  1,2-di-(9Z-octadecenoyl)-glycerol + H2O = 2-(9Z-octadecenoyl)-glycerol + (9Z)-octadecenoate + H(+) [RHEA:38659]
  a monoacylglycerol + H2O = glycerol + a fatty acid + H(+) [RHEA:15245]
  1,2-di-(9Z-octadecenoyl)-glycerol + H2O = (9Z-octadecenoyl)-glycerol + (9Z)-octadecenoate + H(+) [RHEA:38455]
  cholesteryl (9Z-octadecenoate) + H2O = cholesterol + (9Z)-octadecenoate + H(+) [RHEA:33875]
Member: triacylglycerol lipase (EC 3.1.1.3); hormone-sensitive lipase (EC 3.1.1.79). Genes: SARC_08352 (A0A0L0FR06)
  a triacylglycerol + H2O = a diacylglycerol + a fatty acid + H(+) [RHEA:12044]
  1-(9Z-octadecenoyl)-glycerol + H2O = glycerol + (9Z)-octadecenoate + H(+) [RHEA:38487]
  1,2,3-tri-(9Z-octadecenoyl)-glycerol + H2O = di-(9Z)-octadecenoylglycerol + (9Z)-octadecenoate + H(+) [RHEA:38575]
  2-(9Z-octadecenoyl)-glycerol + H2O = glycerol + (9Z)-octadecenoate + H(+) [RHEA:38491]
  1,2-di-(9Z-octadecenoyl)-glycerol + (9Z)-octadecenoate + H(+) = 1,2,3-tri-(9Z-octadecenoyl)-glycerol + H2O [RHEA:38379]
  2-(5Z,8Z,11Z,14Z-eicosatetraenoyl)-glycerol + H2O = glycerol + (5Z,8Z,11Z,14Z)-eicosatetraenoate + H(+) [RHEA:26132]
  1-O-hexadecyl-2-acetyl-sn-glycerol + H2O = 1-O-hexadecyl-sn-glycerol + acetate + H(+) [RHEA:38563]
  1,2-di-(9Z-octadecenoyl)-glycerol + H2O = (9Z-octadecenoyl)-glycerol + (9Z)-octadecenoate + H(+) [RHEA:38455]
  2,3-di-(9Z)-octadecenoyl-sn-glycerol + H2O = 2-(9Z-octadecenoyl)-glycerol + (9Z)-octadecenoate + H(+) [RHEA:38383]
  1,2-di-(9Z-octadecenoyl)-glycerol + H2O = 2-(9Z-octadecenoyl)-glycerol + (9Z)-octadecenoate + H(+) [RHEA:38659]
  1,3-di-(9Z-octadecenoyl)-glycerol + H2O = 1-(9Z-octadecenoyl)-glycerol + (9Z)-octadecenoate + H(+) [RHEA:39939]
  a monoacylglycerol + H2O = glycerol + a fatty acid + H(+) [RHEA:15245]
  1,2-di-(9Z-octadecenoyl)-sn-glycerol + H2O = (9Z-octadecenoyl)-glycerol + (9Z)-octadecenoate + H(+) [RHEA:39935]
  a diacylglycerol + H2O = a monoacylglycerol + a fatty acid + H(+) [RHEA:32731]
  cholesteryl (9Z-octadecenoate) + H2O = cholesterol + (9Z)-octadecenoate + H(+) [RHEA:33875]
  all-trans-retinyl hexadecanoate + H2O = all-trans-retinol + hexadecanoate + H(+) [RHEA:13933]
